MapMan bin: Phytohormone action > signalling peptides > CRP (cysteine-rich-peptide) category > EPF/EPFL-peptide activity > EPF/EPFL-precursor polypeptide
Species: Spirodela polyrhiza
Database: MapMan bin assignment (PLAZA 5.0)
Identifier: 11.10.2.3.1
Parent bin: Phytohormone action > signalling peptides > CRP (cysteine-rich-peptide) category > EPF/EPFL-peptide activity

Genes assigned to this bin (10):
- Spipo24G0002300
- Spipo2G0108500
- Spipo29G0014100
- Spipo15G0016100
- Spipo7G0057500
- Spipo24G0023900
- Spipo0G0097700
- Spipo2G0017500
- Spipo15G0006400
- Spipo14G0058800
